Organism: Haloprofundus marisrubri. Proteins placed by automatic annotation (unreviewed entries).

Sub-pathway: glycerone phosphate from sn-glycerol 3-phosphate (anaerobic route)
Step 1 of 1: glycerol-3-phosphate dehydrogenase (EC 1.1.5.3). Genes: AUR64_12975 (A0A0W1R965)
  a quinone + sn-glycerol 3-phosphate = dihydroxyacetone phosphate + a quinol [RHEA:18977]

Pathway: glycerol degradation via glycerol kinase pathway (polyol metabolism) in Haloprofundus marisrubri.
